D-gluconate degradation in Colletotrichum graminicola M1.001

Class: Carbohydrate acid metabolism. Proteins placed by automatic annotation (unreviewed entries).

Member: gluconokinase (EC 2.7.1.12). Genes: GLRG_01629 (E3Q6N7), GLRG_01954 (E3Q8U5), GLRG_08943 (E3QSH2)
  D-gluconate + ATP = 6-phospho-D-gluconate + ADP + H(+) [RHEA:19433]
